Lipoic acid metabolism - Microbacterium sp. No. 7
KEGG pathway mio00785
Organism: Microbacterium sp. No. 7 (Prokaryotes > Bacteria > Actinomycetota > Microbacterium)
The steps and any description are KEGG's general ones. This genome's genes are matched to them by orthology.
Class: Metabolism > Metabolism of cofactors and vitamins

## Pyruvate oxidation, pyruvate => acetyl-CoA (module M00307, complete in this genome)
1. Pyruvate + Thiamin diphosphate => 2-(alpha-Hydroxyethyl)thiamine diphosphate. Pyruvate + Thiamin diphosphate <=> 2-(alpha-Hydroxyethyl)thiamine diphosphate + CO2 (R00014, EC 1.2.4.1). Catalysed by pyruvate dehydrogenase E1 component: AOA12_11380.
2. 2-(alpha-Hydroxyethyl)thiamine diphosphate + Enzyme N6-(lipoyl)lysine <=> [Dihydrolipoyllysine-residue acetyltransferase] S-acetyldihydrolipoyllysine + Thiamin diphosphate (R03270, EC 1.2.4.1). Catalysed by pyruvate dehydrogenase E1 component: AOA12_11380.
3. [Dihydrolipoyllysine-residue acetyltransferase] S-acetyldihydrolipoyllysine => Acetyl-CoA + Enzyme N6-(dihydrolipoyl)lysine. Acetyl-CoA + Enzyme N6-(dihydrolipoyl)lysine <=> CoA + [Dihydrolipoyllysine-residue acetyltransferase] S-acetyldihydrolipoyllysine (R02569, EC 2.3.1.12). Catalysed by pyruvate dehydrogenase E2 component (dihydrolipoyllysine-residue acetyltransferase): AOA12_00245, AOA12_11255, AOA12_18370.
  Alternative to steps 1-3: Pyruvate => Acetyl-CoA. Pyruvate + CoA + NAD+ <=> Acetyl-CoA + CO2 + NADH + H+ (R00209, EC 1.2.1.104). Catalysed by pyruvate dehydrogenase E1 component: AOA12_11380; dihydrolipoyl dehydrogenase: AOA12_11250, AOA12_13345; pyruvate dehydrogenase E2 component (dihydrolipoyllysine-residue acetyltransferase): AOA12_00245, AOA12_11255, AOA12_18370.
4. Enzyme N6-(dihydrolipoyl)lysine <=> Enzyme N6-(lipoyl)lysine. Enzyme N6-(dihydrolipoyl)lysine + NAD+ <=> Enzyme N6-(lipoyl)lysine + NADH + H+ (R07618, EC 1.8.1.4). Catalysed by dihydrolipoyl dehydrogenase: AOA12_11250, AOA12_13345.

## Lipoic acid biosynthesis, plants and bacteria, octanoyl-ACP => dihydrolipoyl-E2/H (module M00881, complete in this genome)
1. Octanoyl-[acp] => [Lipoyl-carrier protein E2]-N6-octanoyl-L-lysine. Octanoyl-[acp] + Lipoyl-carrier protein E2 <=> [Lipoyl-carrier protein E2]-N6-octanoyl-L-lysine + Acyl-carrier protein (R12427, EC 2.3.1.181). Catalysed by lipoyl(octanoyl) transferase: AOA12_10635.
2. [Lipoyl-carrier protein E2]-N6-octanoyl-L-lysine => Enzyme N6-(dihydrolipoyl)lysine. [Lipoyl-carrier protein E2]-N6-octanoyl-L-lysine + [Fe-S] cluster scaffold protein carrying a [4Fe-4S]2+ cluster + 2 S-Adenosyl-L-methionine + 2 Reduced [2Fe-2S] ferredoxin + 8 H+ <=> Enzyme N6-(dihydrolipoyl)lysine + [Fe-S] cluster scaffold protein + 2 Hydrogen sulfide + 4 Fe2+ + 2 L-Methionine + 2 5'-Deoxyadenosine + 2 Oxidized [2Fe-2S] ferredoxin (R12423, EC 2.8.1.8). Catalysed by lipoyl synthase: AOA12_10640.
3. From the substrate of step 1: Octanoyl-[acp] => [Glycine cleavage system H]-N6-octanoyl-L-lysine. Octanoyl-[acp] + Glycine cleavage system H <=> [Glycine cleavage system H]-N6-octanoyl-L-lysine + Acyl-carrier protein (R12428, EC 2.3.1.181). Catalysed by lipoyl(octanoyl) transferase: AOA12_10635.
4. [Glycine cleavage system H]-N6-octanoyl-L-lysine => Dihydrolipoylprotein. [Glycine cleavage system H]-N6-octanoyl-L-lysine + [Fe-S] cluster scaffold protein carrying a [4Fe-4S]2+ cluster + 2 S-Adenosyl-L-methionine + 2 Reduced [2Fe-2S] ferredoxin + 8 H+ <=> Dihydrolipoylprotein + [Fe-S] cluster scaffold protein + 2 Hydrogen sulfide + 4 Fe2+ + 2 L-Methionine + 2 5'-Deoxyadenosine + 2 Oxidized [2Fe-2S] ferredoxin (R12424, EC 2.8.1.8). Catalysed by lipoyl synthase: AOA12_10640.

## Glycine cleavage system (module M00621, complete in this genome)
1. Glycine + Lipoylprotein <=> [Protein]-S8-aminomethyldihydrolipoyllysine + CO2 (R03425, EC 1.4.4.2). Catalysed by glycine cleavage system P protein (glycine dehydrogenase): AOA12_08315.
2. [Protein]-S8-aminomethyldihydrolipoyllysine + Tetrahydrofolate <=> Dihydrolipoylprotein + 5,10-Methylenetetrahydrofolate + Ammonia (R04125, EC 2.1.2.10). Catalysed by glycine cleavage system T protein (aminomethyltransferase): AOA12_08305.
3. Dihydrolipoylprotein <=> Lipoylprotein. Dihydrolipoylprotein + NAD+ <=> Lipoylprotein + NADH + H+ (R03815, EC 1.8.1.4). Catalysed by dihydrolipoyl dehydrogenase: AOA12_11250, AOA12_13345.
4. From the substrate of step 2: Glycine + Tetrahydrofolate => Ammonia + 5,10-Methylenetetrahydrofolate. Glycine + Tetrahydrofolate + NAD+ <=> 5,10-Methylenetetrahydrofolate + Ammonia + CO2 + NADH + H+ (R01221, EC 1.4.1.27). Catalysed by glycine cleavage system P protein (glycine dehydrogenase): AOA12_08315; dihydrolipoyl dehydrogenase: AOA12_11250, AOA12_13345; glycine cleavage system T protein (aminomethyltransferase): AOA12_08305; glycine cleavage system H protein: AOA12_08310.

## Further reactions
  Links Enzyme N6-(dihydrolipoyl)lysine + 2-Methylpropanoyl-CoA and [Dihydrolipoyllysine-residue (2-methylpropanoyl)transferase] S-(2-methylpropanoyl)dihydrolipoyllysine. 2-Methylpropanoyl-CoA + Enzyme N6-(dihydrolipoyl)lysine <=> CoA + [Dihydrolipoyllysine-residue (2-methylpropanoyl)transferase] S-(2-methylpropanoyl)dihydrolipoyllysine (R02662, EC 2.3.1.168). Catalysed by 2-oxoisovalerate dehydrogenase E2 component (dihydrolipoyl transacylase): AOA12_01870, AOA12_12610.
  Links Enzyme N6-(dihydrolipoyl)lysine + (S)-2-Methylbutanoyl-CoA and [Dihydrolipoyllysine-residue (2-methylpropanoyl)transferase] S-(2-methylbutanoyl)dihydrolipoyllysine. (S)-2-Methylbutanoyl-CoA + Enzyme N6-(dihydrolipoyl)lysine <=> CoA + [Dihydrolipoyllysine-residue (2-methylpropanoyl)transferase] S-(2-methylbutanoyl)dihydrolipoyllysine (R03174, EC 2.3.1.168). Catalysed by 2-oxoisovalerate dehydrogenase E2 component (dihydrolipoyl transacylase): AOA12_01870, AOA12_12610.
  Links Enzyme N6-(dihydrolipoyl)lysine + 3-Methylbutanoyl-CoA and [Dihydrolipoyllysine-residue (2-methylpropanoyl)transferase] S-(3-methylbutanoyl)dihydrolipoyllysine. 3-Methylbutanoyl-CoA + Enzyme N6-(dihydrolipoyl)lysine <=> CoA + [Dihydrolipoyllysine-residue (2-methylpropanoyl)transferase] S-(3-methylbutanoyl)dihydrolipoyllysine (R04097, EC 2.3.1.168). Catalysed by 2-oxoisovalerate dehydrogenase E2 component (dihydrolipoyl transacylase): AOA12_01870, AOA12_12610.
  2-Oxoglutarate + Thiamin diphosphate => 3-Carboxy-1-hydroxypropyl-ThPP. 2-Oxoglutarate + Thiamin diphosphate <=> 3-Carboxy-1-hydroxypropyl-ThPP + CO2 (R00621, EC 1.2.4.2). Catalysed by multifunctional 2-oxoglutarate metabolism enzyme: kgd (AOA12_15630).
  3-Carboxy-1-hydroxypropyl-ThPP + Enzyme N6-(lipoyl)lysine <=> [Dihydrolipoyllysine-residue succinyltransferase] S-succinyldihydrolipoyllysine + Thiamin diphosphate (R03316, EC 1.2.4.2). Catalysed by multifunctional 2-oxoglutarate metabolism enzyme: kgd.
  Links Thiamin diphosphate + 3-Methyl-2-oxobutanoic acid and 2-Methyl-1-hydroxypropyl-ThPP. 3-Methyl-2-oxobutanoic acid + Thiamin diphosphate <=> 2-Methyl-1-hydroxypropyl-ThPP + CO2 (R07599, EC 1.2.4.4). Catalysed by 2-oxoisovalerate dehydrogenase E1 component subunit alpha: AOA12_01860, AOA12_12620; 2-oxoisovalerate dehydrogenase E1 component subunit beta: AOA12_01865, AOA12_12615; 2-oxoisovalerate dehydrogenase E1 component: AOA12_18375.
  Links 2-Methyl-1-hydroxypropyl-ThPP + Enzyme N6-(lipoyl)lysine and Thiamin diphosphate + [Dihydrolipoyllysine-residue (2-methylpropanoyl)transferase] S-(2-methylpropanoyl)dihydrolipoyllysine. 2-Methyl-1-hydroxypropyl-ThPP + Enzyme N6-(lipoyl)lysine <=> [Dihydrolipoyllysine-residue (2-methylpropanoyl)transferase] S-(2-methylpropanoyl)dihydrolipoyllysine + Thiamin diphosphate (R07600, EC 1.2.4.4). Catalysed by 2-oxoisovalerate dehydrogenase E1 component subunit alpha: AOA12_01860, AOA12_12620; 2-oxoisovalerate dehydrogenase E1 component subunit beta: AOA12_01865, AOA12_12615; 2-oxoisovalerate dehydrogenase E1 component: AOA12_18375.
  Links Thiamin diphosphate + 4-Methyl-2-oxopentanoate and 3-Methyl-1-hydroxybutyl-ThPP. 4-Methyl-2-oxopentanoate + Thiamin diphosphate <=> 3-Methyl-1-hydroxybutyl-ThPP + CO2 (R07601, EC 1.2.4.4). Catalysed by 2-oxoisovalerate dehydrogenase E1 component subunit alpha: AOA12_01860, AOA12_12620; 2-oxoisovalerate dehydrogenase E1 component subunit beta: AOA12_01865, AOA12_12615; 2-oxoisovalerate dehydrogenase E1 component: AOA12_18375.
  Links 3-Methyl-1-hydroxybutyl-ThPP + Enzyme N6-(lipoyl)lysine and Thiamin diphosphate + [Dihydrolipoyllysine-residue (2-methylpropanoyl)transferase] S-(3-methylbutanoyl)dihydrolipoyllysine. 3-Methyl-1-hydroxybutyl-ThPP + Enzyme N6-(lipoyl)lysine <=> [Dihydrolipoyllysine-residue (2-methylpropanoyl)transferase] S-(3-methylbutanoyl)dihydrolipoyllysine + Thiamin diphosphate (R07602, EC 1.2.4.4). Catalysed by 2-oxoisovalerate dehydrogenase E1 component subunit alpha: AOA12_01860, AOA12_12620; 2-oxoisovalerate dehydrogenase E1 component subunit beta: AOA12_01865, AOA12_12615; 2-oxoisovalerate dehydrogenase E1 component: AOA12_18375.
  Links Thiamin diphosphate + (S)-3-Methyl-2-oxopentanoic acid and 2-Methyl-1-hydroxybutyl-ThPP. (S)-3-Methyl-2-oxopentanoic acid + Thiamin diphosphate <=> 2-Methyl-1-hydroxybutyl-ThPP + CO2 (R07603, EC 1.2.4.4). Catalysed by 2-oxoisovalerate dehydrogenase E1 component subunit alpha: AOA12_01860, AOA12_12620; 2-oxoisovalerate dehydrogenase E1 component subunit beta: AOA12_01865, AOA12_12615; 2-oxoisovalerate dehydrogenase E1 component: AOA12_18375.
  Links 2-Methyl-1-hydroxybutyl-ThPP + Enzyme N6-(lipoyl)lysine and Thiamin diphosphate + [Dihydrolipoyllysine-residue (2-methylpropanoyl)transferase] S-(2-methylbutanoyl)dihydrolipoyllysine. 2-Methyl-1-hydroxybutyl-ThPP + Enzyme N6-(lipoyl)lysine <=> [Dihydrolipoyllysine-residue (2-methylpropanoyl)transferase] S-(2-methylbutanoyl)dihydrolipoyllysine + Thiamin diphosphate (R07604, EC 1.2.4.4). Catalysed by 2-oxoisovalerate dehydrogenase E1 component subunit alpha: AOA12_01860, AOA12_12620; 2-oxoisovalerate dehydrogenase E1 component subunit beta: AOA12_01865, AOA12_12615; 2-oxoisovalerate dehydrogenase E1 component: AOA12_18375.
  [Dihydrolipoyllysine-residue succinyltransferase] S-succinyldihydrolipoyllysine => Succinyl-CoA + Enzyme N6-(dihydrolipoyl)lysine. Succinyl-CoA + Enzyme N6-(dihydrolipoyl)lysine <=> CoA + [Dihydrolipoyllysine-residue succinyltransferase] S-succinyldihydrolipoyllysine (R02570, EC 2.3.1.61). Catalysed by multifunctional 2-oxoglutarate metabolism enzyme: kgd.
  (R)-Lipoate => Lipoyl-AMP. ATP + (R)-Lipoate <=> Diphosphate + Lipoyl-AMP (R07770, EC 6.3.1.20). Catalysed by lipoate---protein ligase: AOA12_02960.
  Octanoic acid => [Lipoyl-carrier protein E2]-N6-octanoyl-L-lysine. ATP + Octanoic acid + Lipoyl-carrier protein E2 <=> [Lipoyl-carrier protein E2]-N6-octanoyl-L-lysine + AMP + Diphosphate (R12429, EC 6.3.1.20). Catalysed by lipoate---protein ligase: AOA12_02960.
  (R)-Lipoate => Lipoylprotein. ATP + (R)-Lipoate + Glycine cleavage system H <=> Lipoylprotein + AMP + Diphosphate (R12433, EC 6.3.1.20). Catalysed by lipoate---protein ligase: AOA12_02960.
  Dihydrolipoate => Dihydrolipoyl-AMP. ATP + Dihydrolipoate <=> Dihydrolipoyl-AMP + Diphosphate (R12434). Catalysed by lipoate---protein ligase: AOA12_02960.
  (R)-Lipoate => Enzyme N6-(lipoyl)lysine. ATP + (R)-Lipoate + Lipoyl-carrier protein E2 <=> Enzyme N6-(lipoyl)lysine + AMP + Diphosphate (R12449, EC 6.3.1.20). Catalysed by lipoate---protein ligase: AOA12_02960.

## Modules complete in this genome
  Glycine cleavage system (M00621)
  Pyruvate oxidation, pyruvate => acetyl-CoA (M00307)
  Lipoic acid biosynthesis, plants and bacteria, octanoyl-ACP => dihydrolipoyl-E2/H (M00881)
